A KEGG organism pathway
Organism: Aethina tumida (small hive beetle) (Eukaryotes > Animals > Insects > Coleoptera)
Genes are placed on KEGG's reference pathway by orthology. The organism may not use every step.

Reaction sequence 1
Step 1: L-Leucine <=> 4-Methyl-2-oxopentanoate. L-Leucine + 2-Oxoglutarate <=> 4-Methyl-2-oxopentanoate + L-Glutamate (R01090, EC 2.6.1.42). Catalysed by branched-chain amino acid aminotransferase: Bcat (109601098).
Step 2: 4-Methyl-2-oxopentanoate + Enzyme N6-(lipoyl)lysine => [Dihydrolipoyllysine-residue (2-methylpropanoyl)transferase] S-(3-methylbutanoyl)dihydrolipoyllysine. 4-Methyl-2-oxopentanoate + Thiamin diphosphate <=> 3-Methyl-1-hydroxybutyl-ThPP + CO2 (R07601, EC 1.2.4.4). Catalysed by 2-oxoisovalerate dehydrogenase E1 component subunit alpha: BckdhA (109598484); 2-oxoisovalerate dehydrogenase E1 component subunit beta: BckdhB (109602051). Then: 3-Methyl-1-hydroxybutyl-ThPP + Enzyme N6-(lipoyl)lysine <=> [Dihydrolipoyllysine-residue (2-methylpropanoyl)transferase] S-(3-methylbutanoyl)dihydrolipoyllysine + Thiamin diphosphate (R07602, EC 1.2.4.4). Catalysed by 2-oxoisovalerate dehydrogenase E1 component subunit alpha: BckdhA; 2-oxoisovalerate dehydrogenase E1 component subunit beta: BckdhB.
Step 3: [Dihydrolipoyllysine-residue (2-methylpropanoyl)transferase] S-(3-methylbutanoyl)dihydrolipoyllysine => 3-Methylbutanoyl-CoA + Enzyme N6-(dihydrolipoyl)lysine. 3-Methylbutanoyl-CoA + Enzyme N6-(dihydrolipoyl)lysine <=> CoA + [Dihydrolipoyllysine-residue (2-methylpropanoyl)transferase] S-(3-methylbutanoyl)dihydrolipoyllysine (R04097, EC 2.3.1.168). Catalysed by 2-oxoisovalerate dehydrogenase E2 component (dihydrolipoyl transacylase): Dbct (109596291).
Step 4: Enzyme N6-(dihydrolipoyl)lysine => Enzyme N6-(lipoyl)lysine. Enzyme N6-(dihydrolipoyl)lysine + NAD+ <=> Enzyme N6-(lipoyl)lysine + NADH + H+ (R07618, EC 1.8.1.4). Catalysed by dihydrolipoyl dehydrogenase: 109598649.
Step 5: From the product of step 3: 3-Methylbutanoyl-CoA => 3-Methylcrotonyl-CoA. 3-Methylbutanoyl-CoA + FAD <=> 3-Methylcrotonyl-CoA + FADH2 (R04095, EC 1.3.8.4, 1.3.8.7). Catalysed by acyl-CoA dehydrogenase: 109595562, 109598856; isovaleryl-CoA dehydrogenase: 109600291.
Step 6: 3-Methylcrotonyl-CoA => 3-Methylglutaconyl-CoA. ATP + 3-Methylcrotonyl-CoA + HCO3- <=> ADP + Orthophosphate + 3-Methylglutaconyl-CoA (R04138, EC 6.4.1.4). Catalysed by 3-methylcrotonyl-CoA carboxylase alpha subunit: Mccc1 (109599530); 3-methylcrotonyl-CoA carboxylase beta subunit: Mccc2 (109607604).
Step 7: 3-Methylglutaconyl-CoA <=> (S)-3-Hydroxy-3-methylglutaryl-CoA. (S)-3-Hydroxy-3-methylglutaryl-CoA <=> 3-Methylglutaconyl-CoA + H2O (R02085, EC 4.2.1.18). Catalysed by methylglutaconyl-CoA hydratase: 109594627.
Step 8: (S)-3-Hydroxy-3-methylglutaryl-CoA => Acetoacetate. (S)-3-Hydroxy-3-methylglutaryl-CoA <=> Acetyl-CoA + Acetoacetate (R01360, EC 4.1.3.4). Catalysed by hydroxymethylglutaryl-CoA lyase: 109597163.

Further reactions
* Propanoyl-CoA => (S)-Methylmalonyl-CoA. ATP + Propanoyl-CoA + HCO3- <=> ADP + Orthophosphate + (S)-Methylmalonyl-CoA (R01859, EC 6.4.1.3). Catalysed by propionyl-CoA carboxylase alpha subunit: 109606040; propionyl-CoA carboxylase beta subunit: 109596361.
* 3-Methyl-2-oxobutanoic acid + Thiamin diphosphate => 2-Methyl-1-hydroxypropyl-ThPP. 3-Methyl-2-oxobutanoic acid + Thiamin diphosphate <=> 2-Methyl-1-hydroxypropyl-ThPP + CO2 (R07599, EC 1.2.4.4). Catalysed by 2-oxoisovalerate dehydrogenase E1 component subunit alpha: BckdhA; 2-oxoisovalerate dehydrogenase E1 component subunit beta: BckdhB.
* 2-Methyl-1-hydroxypropyl-ThPP + Enzyme N6-(lipoyl)lysine <=> [Dihydrolipoyllysine-residue (2-methylpropanoyl)transferase] S-(2-methylpropanoyl)dihydrolipoyllysine + Thiamin diphosphate (R07600, EC 1.2.4.4). Catalysed by 2-oxoisovalerate dehydrogenase E1 component subunit alpha: BckdhA; 2-oxoisovalerate dehydrogenase E1 component subunit beta: BckdhB.
* (S)-3-Methyl-2-oxopentanoic acid + Thiamin diphosphate => 2-Methyl-1-hydroxybutyl-ThPP. (S)-3-Methyl-2-oxopentanoic acid + Thiamin diphosphate <=> 2-Methyl-1-hydroxybutyl-ThPP + CO2 (R07603, EC 1.2.4.4). Catalysed by 2-oxoisovalerate dehydrogenase E1 component subunit alpha: BckdhA; 2-oxoisovalerate dehydrogenase E1 component subunit beta: BckdhB.
* Enzyme N6-(lipoyl)lysine + 2-Methyl-1-hydroxybutyl-ThPP => [Dihydrolipoyllysine-residue (2-methylpropanoyl)transferase] S-(2-methylbutanoyl)dihydrolipoyllysine + Thiamin diphosphate. 2-Methyl-1-hydroxybutyl-ThPP + Enzyme N6-(lipoyl)lysine <=> [Dihydrolipoyllysine-residue (2-methylpropanoyl)transferase] S-(2-methylbutanoyl)dihydrolipoyllysine + Thiamin diphosphate (R07604, EC 1.2.4.4). Catalysed by 2-oxoisovalerate dehydrogenase E1 component subunit alpha: BckdhA; 2-oxoisovalerate dehydrogenase E1 component subunit beta: BckdhB.
* [Dihydrolipoyllysine-residue (2-methylpropanoyl)transferase] S-(2-methylbutanoyl)dihydrolipoyllysine => (S)-2-Methylbutanoyl-CoA + Enzyme N6-(dihydrolipoyl)lysine. (S)-2-Methylbutanoyl-CoA + Enzyme N6-(dihydrolipoyl)lysine <=> CoA + [Dihydrolipoyllysine-residue (2-methylpropanoyl)transferase] S-(2-methylbutanoyl)dihydrolipoyllysine (R03174, EC 2.3.1.168). Catalysed by 2-oxoisovalerate dehydrogenase E2 component (dihydrolipoyl transacylase): Dbct.
* (S)-2-Methylbutanoyl-CoA => 2-Methylbut-2-enoyl-CoA. (S)-2-Methylbutanoyl-CoA + Acceptor <=> 2-Methylbut-2-enoyl-CoA + Reduced acceptor (R03172, EC 1.3.8.1, 1.3.8.5, 1.3.8.7). Catalysed by butyryl-CoA dehydrogenase: 109597436, Arc42 (109606027); acyl-CoA dehydrogenase: 109595562, 109598856; short-chain 2-methylacyl-CoA dehydrogenase: 109595381.
* 2-Methylbut-2-enoyl-CoA => (2S,3S)-3-Hydroxy-2-methylbutanoyl-CoA. (2S,3S)-3-Hydroxy-2-methylbutanoyl-CoA <=> 2-Methylbut-2-enoyl-CoA + H2O (R04204, EC 4.2.1.17). Catalysed by enoyl-CoA hydratase / long-chain 3-hydroxyacyl-CoA dehydrogenase: Mtpalpha (109603223).
* (2S,3S)-3-Hydroxy-2-methylbutanoyl-CoA <=> 2-Methylacetoacetyl-CoA. (2S,3S)-3-Hydroxy-2-methylbutanoyl-CoA + NAD+ <=> 2-Methylacetoacetyl-CoA + NADH + H+ (R04203, EC 1.1.1.178, 1.1.1.35). Catalysed by 3-hydroxyacyl-CoA dehydrogenase: 109600322, 109608602; 3-hydroxyacyl-CoA dehydrogenase / 3-hydroxy-2-methylbutyryl-CoA dehydrogenase: scu (109596271).
* 2-Methylacetoacetyl-CoA => Propanoyl-CoA + Acetyl-CoA. Propanoyl-CoA + Acetyl-CoA <=> CoA + 2-Methylacetoacetyl-CoA (R00927, EC 2.3.1.16). Catalysed by acetyl-CoA acyltransferase 2: yip2 (109599494); acetyl-CoA acyltransferase: Mtpbeta (109604716).
* Acetyl-CoA <=> Acetoacetyl-CoA. 2 Acetyl-CoA <=> CoA + Acetoacetyl-CoA (R00238, EC 2.3.1.16, 2.3.1.9). Catalysed by acetyl-CoA C-acetyltransferase: Acat2 (109594892), Acat1 (109596666); acetyl-CoA acyltransferase 2: yip2; acetyl-CoA acyltransferase: Mtpbeta.
* Acetyl-CoA + Acetoacetyl-CoA => (S)-3-Hydroxy-3-methylglutaryl-CoA. (S)-3-Hydroxy-3-methylglutaryl-CoA + CoA <=> Acetyl-CoA + H2O + Acetoacetyl-CoA (R01978, EC 2.3.3.10). Catalysed by hydroxymethylglutaryl-CoA synthase: 109594798.
* [Dihydrolipoyllysine-residue (2-methylpropanoyl)transferase] S-(2-methylpropanoyl)dihydrolipoyllysine => 2-Methylpropanoyl-CoA + Enzyme N6-(dihydrolipoyl)lysine. 2-Methylpropanoyl-CoA + Enzyme N6-(dihydrolipoyl)lysine <=> CoA + [Dihydrolipoyllysine-residue (2-methylpropanoyl)transferase] S-(2-methylpropanoyl)dihydrolipoyllysine (R02662, EC 2.3.1.168). Catalysed by 2-oxoisovalerate dehydrogenase E2 component (dihydrolipoyl transacylase): Dbct.
* 2-Methylpropanoyl-CoA => 2-Methylprop-2-enoyl-CoA. 2-Methylpropanoyl-CoA + Acceptor <=> 2-Methylprop-2-enoyl-CoA + Reduced acceptor (R02661, EC 1.3.8.1, 1.3.8.5, 1.3.8.7). Catalysed by butyryl-CoA dehydrogenase: 109597436, Arc42; acyl-CoA dehydrogenase: 109595562, 109598856; short-chain 2-methylacyl-CoA dehydrogenase: 109595381.
* 2-Methylprop-2-enoyl-CoA => (S)-3-Hydroxyisobutyryl-CoA. 2-Methylprop-2-enoyl-CoA + H2O <=> (S)-3-Hydroxyisobutyryl-CoA (R04224, EC 4.2.1.17). Catalysed by enoyl-CoA hydratase / long-chain 3-hydroxyacyl-CoA dehydrogenase: Mtpalpha.
* (S)-3-Hydroxyisobutyryl-CoA => (S)-3-Hydroxyisobutyrate. (S)-3-Hydroxyisobutyryl-CoA + H2O <=> CoA + (S)-3-Hydroxyisobutyrate (R05064, EC 3.1.2.4). Catalysed by 3-hydroxyisobutyryl-CoA hydrolase: 109595378.
* (S)-3-Hydroxyisobutyrate <=> (S)-Methylmalonate semialdehyde. (S)-3-Hydroxyisobutyrate + NAD+ <=> (S)-Methylmalonate semialdehyde + NADH + H+ (R05066, EC 1.1.1.31). Catalysed by 3-hydroxyisobutyrate/3-hydroxypropionate dehydrogenase: 109599498.
* (S)-Methylmalonate semialdehyde => Methylmalonate. (S)-Methylmalonate semialdehyde + NAD+ + H2O <=> Methylmalonate + NADH + H+ (R03869, EC 1.2.1.3). Catalysed by aldehyde dehydrogenase (NAD+): 109597003, 109599305, 109599311, 109605970, 109608700; aldehyde dehydrogenase family 7 member A1: Aldh7A1 (109609044).
* Methylmalonate => (R)-Methylmalonyl-CoA. Methylmalonate + CoA + ATP <=> (R)-Methylmalonyl-CoA + AMP + Diphosphate (R03383, EC 6.2.1.-). Catalysed by malonyl-CoA/methylmalonyl-CoA synthetase: Acsf3 (109595780).
* 3-Methylcrotonyl-CoA <=> 3-Hydroxyisovaleryl-CoA. 3-Hydroxyisovaleryl-CoA <=> 3-Methylcrotonyl-CoA + H2O (R04137, EC 4.2.1.17). Catalysed by enoyl-CoA hydratase / long-chain 3-hydroxyacyl-CoA dehydrogenase: Mtpalpha.
* Acetoacetate <=> Acetoacetyl-CoA. Succinyl-CoA + Acetoacetate <=> Succinate + Acetoacetyl-CoA (R00410, EC 2.8.3.5). Catalysed by 3-oxoacid CoA-transferase: SCOT (109609608).
* L-Valine <=> 3-Methyl-2-oxobutanoic acid. L-Valine + 2-Oxoglutarate <=> 3-Methyl-2-oxobutanoic acid + L-Glutamate (R01214, EC 2.6.1.42). Catalysed by branched-chain amino acid aminotransferase: Bcat.
* (R)-3-Amino-2-methylpropanoate <=> 2-Methyl-3-oxopropanoate. (R)-3-Amino-2-methylpropanoate + Pyruvate <=> 2-Methyl-3-oxopropanoate + L-Alanine (R02050, EC 2.6.1.40). Catalysed by alanine-glyoxylate transaminase / (R)-3-amino-2-methylpropionate-pyruvate transaminase: 109599134.
* 2-Methyl-3-oxopropanoate => Propanoyl-CoA. 2-Methyl-3-oxopropanoate + CoA + NAD+ <=> Propanoyl-CoA + CO2 + NADH + H+ (R00922, EC 1.2.1.27). Catalysed by malonate-semialdehyde dehydrogenase (acetylating) / methylmalonate-semialdehyde dehydrogenase: 109598397.
* L-Isoleucine <=> (S)-3-Methyl-2-oxopentanoic acid. L-Isoleucine + 2-Oxoglutarate <=> (S)-3-Methyl-2-oxopentanoic acid + L-Glutamate (R02199, EC 2.6.1.42). Catalysed by branched-chain amino acid aminotransferase: Bcat.
* L-3-Aminoisobutanoate <=> (S)-Methylmalonate semialdehyde. L-3-Aminoisobutanoate + 2-Oxoglutarate <=> (S)-Methylmalonate semialdehyde + L-Glutamate (R04188, EC 2.6.1.22). Catalysed by 4-aminobutyrate aminotransferase / (S)-3-amino-2-methylpropionate transaminase: 109595937, 109595975, 109598132.

This pathway is Valine, leucine and isoleucine degradation - Aethina tumida (small hive beetle).
KEGG pathway atd00280
Class: Metabolism > Amino acid metabolism

Modules complete in this genome
* Leucine degradation, leucine => acetoacetate + acetyl-CoA (M00036)
